Organism: Sus scrofa
Source: Rat Genome Database Pathway Ontology annotations
Evidence codes: ISO sequence orthology

Genes annotated directly (1):
- MBL2 (mannose binding lectin 2): ISO PMID:9920905

Pathway: lectin complement pathway
The lectin pathway is one of the three biochemical pathways of the complement system. It is activated by microbial polysaccharides binding to circulating lectins.
Identifier: PW:0000504
Parent terms: is a complement system pathway
